L-phenylalanine degradation in Armillaria gallica

Class: Amino-acid degradation. Proteins placed by automatic annotation (unreviewed entries).

Other members. Genes: ARMGADRAFT_44364 (A0A2H3ED21), ARMGADRAFT_1158065 (A0A2H3ELT7), ARMGADRAFT_1158066 (A0A2H3EXQ8), ARMGADRAFT_1004799 (A0A2H3F0N9)
